Pathway: Porphyrin metabolism - Caenorhabditis briggsae (nematode)
KEGG pathway cbr00860
Organism: Caenorhabditis briggsae (nematode) (Eukaryotes > Animals > other Ecdysozoa > Nematodes)
Derived from the reference map by orthology, which does not show that the pathway is active here.
Class: Metabolism > Metabolism of cofactors and vitamins

Porphyrins are a group of chemical compounds with the backbone ring structure consisting of four linked pyrrole units. Metal complexes of porphyrins, as well as those of corrinoids with the one-carbon shorter ring structure, play important biological roles. They include iron-containing heme, magnesium-containing chlorophyll, nickel-containing coenzyme F430 and cobalt-containing cobamide (such as vitamin B12 coenzyme) as shown in this map.

Reactions
* L-Glutamate => L-Glutamyl-tRNA(Glu). tRNA(Glu) + L-Glutamate + ATP <=> L-Glutamyl-tRNA(Glu) + Diphosphate + AMP (R05578, EC 6.1.1.17). Catalysed by glutamyl-tRNA synthetase: Cbr-ears-2 (CBG_13545), Cbr-ears-1 (CBG_21346).
* Protoporphyrin => Heme. Protoporphyrin + Fe2+ <=> Heme + 2 H+ (R00310, EC 4.98.1.1). Catalysed by protoporphyrin/coproporphyrin ferrochelatase: CBG_20458.
* Cob(II)yrinate a,c diamide => Adenosyl cobyrinate a,c diamide. 2 ATP + 2 Cob(II)yrinate a,c diamide + [Reduced NADPH---hemoprotein reductase] <=> 2 Triphosphate + 2 Adenosyl cobyrinate a,c diamide + [Oxidized NADPH---hemoprotein reductase] (R12184, EC 2.5.1.17). Catalysed by cob(I)alamin adenosyltransferase: Cbr-mmab-1 (CBG_18191).
* Coproporphyrin III => Fe-coproporphyrin III. Fe-coproporphyrin III + 2 H+ <=> Coproporphyrin III + Fe2+ (R11329, EC 4.99.1.9). Catalysed by protoporphyrin/coproporphyrin ferrochelatase: CBG_20458.
* Cob(I)yrinate a,c diamide => Adenosyl cobyrinate a,c diamide. Cob(I)yrinate a,c diamide + ATP <=> Adenosyl cobyrinate a,c diamide + Triphosphate (R05220, EC 2.5.1.17). Catalysed by cob(I)alamin adenosyltransferase: Cbr-mmab-1.
* Fe2+ => Fe3+. Oxygen + 4 Fe2+ + 4 H+ <=> 4 Fe3+ + 2 H2O (R00078, EC 1.16.3.1). Catalysed by ferritin heavy chain: Cbr-ftn-1 (CBG_00826), Cbr-ftn-2 (CBG_12026); frataxin: Cbr-frh-1 (CBG_02538).
* Bilirubin => Bilirubin beta-diglucuronide. 2 UDP-glucuronate + Bilirubin <=> 2 UDP + Bilirubin beta-diglucuronide (R02389, EC 2.4.1.17). Catalysed by glucuronosyltransferase: Cbr-ugt-50 (CBG_00090), Cbr-ugt-58 (CBG_00954), Cbr-ugt-23 (CBG_01959), CBG_08157, Cbr-ugt-59 (CBG_08393), Cbr-ugt-48 (CBG_09373), Cbr-ugt-46 (CBG_17190), CBG_17955, Cbr-ugt-62 (CBG_18047), CBG_23423, Cbr-ugt-56 (CBG_23424), CBG_27011.
* Bilirubin beta-diglucuronide => D-Urobilinogen. Bilirubin beta-diglucuronide + 2 H2O + 3 Reduced acceptor <=> D-Urobilinogen + 2 D-Glucuronate + 3 Acceptor (R04979, EC 3.2.1.31). Catalysed by beta-glucuronidase: CBG_19804.
* Heme => Cytochrome c. Cytochrome c <=> Apocytochrome c + Heme (R02480, EC 4.4.1.17). Catalysed by cytochrome c heme-lyase: Cbr-cchl-1 (CBG_02944).
* Heme => Heme O. Heme + H2O + trans,trans-Farnesyl diphosphate <=> Heme O + Diphosphate (R07411, EC 2.5.1.141). Catalysed by heme o synthase: CBG_07915.
* Heme O => Heme A. Heme O + H2O + 2 Acceptor <=> Heme A + 2 Reduced acceptor (R07412, EC 1.17.99.9). Catalysed by heme a synthase: CBG_02945.
* Cob(I)alamin => Cobamide coenzyme. ATP + Cob(I)alamin <=> Triphosphate + Cobamide coenzyme (R01492, EC 2.5.1.17). Catalysed by cob(I)alamin adenosyltransferase: Cbr-mmab-1.
* Cobinamide => Adenosyl cobinamide. ATP + Cobinamide <=> Triphosphate + Adenosyl cobinamide (R07268, EC 2.5.1.17). Catalysed by cob(I)alamin adenosyltransferase: Cbr-mmab-1.
